Hexose metabolism in Capsicum annuum

Class: Carbohydrate metabolism. Proteins placed by automatic annotation (unreviewed entries).

Member: aldose 1-epimerase (EC 5.1.3.3). Genes: T459_06968 (A0A1U8FQB2), T459_06967 (A0A1U8FQB5), T459_06970 (A0A1U8FRP0), T459_06969 (A0A1U8FSY0), T459_06965 (A0A1U8FT02), T459_06966 (A0A1U8G0C5), T459_10154 (A0A2G3A1G0), T459_10712 (A0A2G3A308), T459_06971 (A0A2G3ACF0)
  alpha-D-glucose = beta-D-glucose [RHEA:10264]
Member: hexokinase (EC 2.7.1.1). Genes: T459_24315 (A0A2G2YUT8)
  a D-hexose + ATP = a D-hexose 6-phosphate + ADP + H(+) [RHEA:22740]
  D-fructose + ATP = D-fructose 6-phosphate + ADP + H(+) [RHEA:16125]
Other members. Genes: T459_28034 (A0A2G2YFN7), T459_25557 (A0A2G2YL33), T459_14635 (A0A2G2ZI03), T459_13390 (A0A2G2ZSK1), T459_11035 (A0A2G3A3W8), T459_06545 (A0A2G3AAZ1)
